# Phytohormone action > cytokinin > perception and signal transduction > A-type ARR response negative regulator

Organism: Eucalyptus grandis
Source: MapMan bin assignment (PLAZA 5.0)

Genes assigned to this bin (7):
- LOC104418684 (two-component response regulator ARR5)
- LOC104425370 (two-component response regulator ORR9)
- LOC104432935 (two-component response regulator ARR15)
- LOC104433566 (two-component response regulator ARR6)
- LOC104450513 (two-component response regulator ORR9)
- LOC104454467 (two-component response regulator ARR17)
- LOC104454543 (two-component response regulator ARR9)

Identifier: 11.4.2.5
Parent bin: Phytohormone action > cytokinin > perception and signal transduction
